A KEGG organism pathway
Organism: Bradysia coprophila (Eukaryotes > Animals > Insects > Diptera)
The steps and any description are KEGG's general ones. This genome's genes are matched to them by orthology.

[Reaction sequence 1]
1) L-Tyrosine <=> 3-(4-Hydroxyphenyl)pyruvate. L-Tyrosine + 2-Oxoglutarate <=> 3-(4-Hydroxyphenyl)pyruvate + L-Glutamate (R00734, EC 2.6.1.1, 2.6.1.5). Catalysed by tyrosine aminotransferase: 119069568, 119070594; aspartate aminotransferase, cytoplasmic: Got1 (119067787); aspartate aminotransferase, mitochondrial: Got2 (119083201); bifunctional aspartate aminotransferase and glutamate/aspartate-prephenate aminotransferase: 119079593.
2) 3-(4-Hydroxyphenyl)pyruvate => Homogentisate. 3-(4-Hydroxyphenyl)pyruvate + Oxygen <=> Homogentisate + CO2 (R02521, EC 1.13.11.27). Catalysed by 4-hydroxyphenylpyruvate dioxygenase: Hpd (119082865).
3) Homogentisate => 4-Maleylacetoacetate. Homogentisate + Oxygen <=> 4-Maleylacetoacetate (R02519, EC 1.13.11.5). Catalysed by homogentisate 1,2-dioxygenase: hgo (119082231).
4) 4-Maleylacetoacetate <=> 4-Fumarylacetoacetate (R03181, EC 5.2.1.2). Catalysed by maleylacetoacetate isomerase: 119067456.
5) 4-Fumarylacetoacetate => Acetoacetate + Fumarate. Acetoacetate + Fumarate <=> 4-Fumarylacetoacetate + H2O (R01364, EC 3.7.1.2). Catalysed by fumarylacetoacetase: Faa (119080051).

[Reaction sequence 2 (genes listed for only part of it)]
1) L-Tyrosine => 3,4-Dihydroxy-L-phenylalanine. L-Tyrosine + Oxygen <=> 3,4-Dihydroxy-L-phenylalanine + H2O (R00731, EC 1.14.18.1). Catalysed by tyrosinase: 119066132, PPO2 (119069719), 119075318, 119081277, 119083655. Alternatively: Tetrahydrobiopterin + L-Tyrosine + Oxygen <=> 3,4-Dihydroxy-L-phenylalanine + Dihydrobiopterin + H2O (R01815, EC 1.14.16.2). Catalysed by tyrosine 3-monooxygenase: ple (119083661).
2) 3,4-Dihydroxy-L-phenylalanine => Dopamine. 3,4-Dihydroxy-L-phenylalanine <=> Dopamine + CO2 (R02080, EC 4.1.1.28). Catalysed by aromatic-L-amino-acid/L-tryptophan decarboxylase: 119072250.
3) Dopamine => L-Noradrenaline. Dopamine + 2 Ascorbate + Oxygen <=> L-Noradrenaline + 2 Monodehydroascorbate + H2O (R02535, EC 1.14.17.1). Catalysed by dopamine beta-monooxygenase: Tbh (119067204).
4) L-Noradrenaline => L-Adrenaline. Reaction R02533. No gene is listed for this step.

[Further reactions]
3,4-Dihydroxy-L-phenylalanine => 3,4-Dihydroxyphenylacetaldehyde. 3,4-Dihydroxy-L-phenylalanine + Oxygen + H2O <=> 3,4-Dihydroxyphenylacetaldehyde + CO2 + Ammonia + Hydrogen peroxide (R11916, EC 4.1.1.107). Catalysed by 3,4-dihydroxyphenylacetaldehyde synthase: 119072247, 119072248, 119074606.
3,4-Dihydroxyphenylacetaldehyde => 3,4-Dihydroxyphenylacetate. 3,4-Dihydroxyphenylacetaldehyde + NAD+ + H2O <=> 3,4-Dihydroxyphenylacetate + NADH + H+ (R03300, EC 1.2.1.5). Catalysed by aldehyde dehydrogenase (NAD(P)+): Aldh-III (119079331), 119085402.
3,4-Dihydroxyphenylacetaldehyde => 3,4-Dihydroxyphenylacetate. 3,4-Dihydroxyphenylacetaldehyde + NADP+ + H2O <=> 3,4-Dihydroxyphenylacetate + NADPH + H+ (R03302, EC 1.2.1.5). Catalysed by aldehyde dehydrogenase (NAD(P)+): Aldh-III, 119085402.
L-Dopachrome <=> 5,6-Dihydroxyindole-2-carboxylate (R03673, EC 5.3.3.12). Catalysed by dopachrome tautomerase: 119066578, 119067886, 119067888, 119072305, 119083251, 119084422, 119085262.
5,6-Dihydroxyindole => Indole-5,6-quinone. 2 5,6-Dihydroxyindole + Oxygen <=> 2 Indole-5,6-quinone + 2 H2O (R04884, EC 1.14.18.1). Catalysed by tyrosinase: 119066132, PPO2, 119075318, 119081277, 119083655.
L-Tyrosine => Tyramine. L-Tyrosine <=> Tyramine + CO2 (R00736, EC 4.1.1.28). Catalysed by aromatic-L-amino-acid/L-tryptophan decarboxylase: 119072250.
Tyramine => 4-Hydroxyphenylacetaldehyde. Tyramine + H2O + Oxygen <=> 4-Hydroxyphenylacetaldehyde + Ammonia + Hydrogen peroxide (R02382, EC 1.4.3.21, 1.4.3.4). Catalysed by monoamine oxidase: shps (119069553), 119080331; primary-amine oxidase: 119071654.
4-Hydroxyphenylacetaldehyde <=> 4-Hydroxyphenylacetate. 4-Hydroxyphenylacetaldehyde + NAD+ + H2O <=> 4-Hydroxyphenylacetate + NADH + H+ (R02695, EC 1.2.1.5). Catalysed by aldehyde dehydrogenase (NAD(P)+): Aldh-III, 119085402.
3-Fumarylpyruvate => Pyruvate + Fumarate. 3-Fumarylpyruvate + H2O <=> Fumarate + Pyruvate (R01085, EC 3.7.1.5). Catalysed by acylpyruvate hydrolase: 119075792, 119082774.
4-Hydroxyphenylacetaldehyde <=> 4-Hydroxyphenylacetate. 4-Hydroxyphenylacetaldehyde + NADP+ + H2O <=> 4-Hydroxyphenylacetate + NADPH + H+ (R02697, EC 1.2.1.5). Catalysed by aldehyde dehydrogenase (NAD(P)+): Aldh-III, 119085402.
L-Tyrosine => Dopaquinone. 3,4-Dihydroxy-L-phenylalanine + L-Tyrosine + Oxygen <=> Dopaquinone + 3,4-Dihydroxy-L-phenylalanine + H2O (R02078, EC 1.14.18.1). Catalysed by tyrosinase: 119066132, PPO2, 119075318, 119081277, 119083655.
3-(4-Hydroxyphenyl)pyruvate <=> 2-Hydroxy-3-(4-hydroxyphenyl)propenoate (R03342, EC 5.3.2.1). Catalysed by phenylpyruvate tautomerase: 119070746.
Dopamine => 3,4-Dihydroxyphenylacetaldehyde. Dopamine + H2O + Oxygen <=> 3,4-Dihydroxyphenylacetaldehyde + Ammonia + Hydrogen peroxide (R04300, EC 1.4.3.21, 1.4.3.4). Catalysed by monoamine oxidase: shps, 119080331; primary-amine oxidase: 119071654.
3-Methoxytyramine => 3-Methoxy-4-hydroxyphenylacetaldehyde. 3-Methoxytyramine + H2O + Oxygen <=> 3-Methoxy-4-hydroxyphenylacetaldehyde + Hydrogen peroxide + Ammonia (R04890, EC 1.4.3.4). Catalysed by monoamine oxidase: shps, 119080331.
3-Methoxy-4-hydroxyphenylacetaldehyde => Homovanillate. 3-Methoxy-4-hydroxyphenylacetaldehyde + NAD+ + H2O <=> Homovanillate + NADH + H+ (R04888, EC 1.2.1.5). Catalysed by aldehyde dehydrogenase (NAD(P)+): Aldh-III, 119085402.
3-Methoxy-4-hydroxyphenylacetaldehyde => Homovanillate. 3-Methoxy-4-hydroxyphenylacetaldehyde + NADP+ + H2O <=> Homovanillate + NADPH + H+ (R04889, EC 1.2.1.5). Catalysed by aldehyde dehydrogenase (NAD(P)+): Aldh-III, 119085402.
L-Noradrenaline => 3,4-Dihydroxymandelaldehyde. L-Noradrenaline + H2O + Oxygen <=> 3,4-Dihydroxymandelaldehyde + Ammonia + Hydrogen peroxide (R02532, EC 1.4.3.4). Catalysed by monoamine oxidase: shps, 119080331.
3,4-Dihydroxymandelaldehyde <=> 3,4-Dihydroxymandelate. 3,4-Dihydroxymandelaldehyde + NAD+ + H2O <=> 3,4-Dihydroxymandelate + NADH + H+ (R04882, EC 1.2.1.5). Catalysed by aldehyde dehydrogenase (NAD(P)+): Aldh-III, 119085402.
3,4-Dihydroxymandelaldehyde <=> 3,4-Dihydroxymandelate. 3,4-Dihydroxymandelaldehyde + NADP+ + H2O <=> 3,4-Dihydroxymandelate + NADPH + H+ (R04883, EC 1.2.1.5). Catalysed by aldehyde dehydrogenase (NAD(P)+): Aldh-III, 119085402.
L-Normetanephrine => 3-Methoxy-4-hydroxyphenylglycolaldehyde. L-Normetanephrine + H2O + Oxygen <=> 3-Methoxy-4-hydroxyphenylglycolaldehyde + Ammonia + Hydrogen peroxide (R04893, EC 1.4.3.4). Catalysed by monoamine oxidase: shps, 119080331.
3-Methoxy-4-hydroxyphenylglycolaldehyde => 3-Methoxy-4-hydroxymandelate. 3-Methoxy-4-hydroxyphenylglycolaldehyde + NAD+ + H2O <=> 3-Methoxy-4-hydroxymandelate + NADH + H+ (R04891, EC 1.2.1.5). Catalysed by aldehyde dehydrogenase (NAD(P)+): Aldh-III, 119085402.
3-Methoxy-4-hydroxyphenylglycolaldehyde => 3-Methoxy-4-hydroxymandelate. 3-Methoxy-4-hydroxyphenylglycolaldehyde + NADP+ + H2O <=> 3-Methoxy-4-hydroxymandelate + NADPH + H+ (R04892, EC 1.2.1.5). Catalysed by aldehyde dehydrogenase (NAD(P)+): Aldh-III, 119085402.
L-Adrenaline => 3,4-Dihydroxymandelaldehyde. L-Adrenaline + H2O + Oxygen <=> 3,4-Dihydroxymandelaldehyde + Methylamine + Hydrogen peroxide (R02919, EC 1.4.3.4). Catalysed by monoamine oxidase: shps, 119080331.
L-Metanephrine => 3-Methoxy-4-hydroxyphenylglycolaldehyde. L-Metanephrine + H2O + Oxygen <=> 3-Methoxy-4-hydroxyphenylglycolaldehyde + Hydrogen peroxide + Methylamine (R04894, EC 1.4.3.4). Catalysed by monoamine oxidase: shps, 119080331.
3,4-Dihydroxyphenylethyleneglycol <=> 3,4-Dihydroxymandelaldehyde. 3,4-Dihydroxyphenylethyleneglycol + NAD+ <=> 3,4-Dihydroxymandelaldehyde + NADH + H+ (R04880, EC 1.1.1.1). Catalysed by S-(hydroxymethyl)glutathione dehydrogenase / alcohol dehydrogenase: Fdh (119068727), 119071929, 119084974, 119084975.

[Other genes on the map]
Tdc2 (119081376): tyrosine decarboxylase isoform X1 [K22329; EC 4.1.1.25]

The pathway described above: Tyrosine metabolism - Bradysia coprophila
KEGG pathway bcoo00350
Class: Metabolism > Amino acid metabolism

[Modules complete in this genome]
Tyrosine degradation, tyrosine => homogentisate (M00044)
